L-valine biosynthesis in Helicobacter marmotae

Class: Amino-acid biosynthesis. Proteins placed by automatic annotation (unreviewed entries).

Sub-pathway: L-valine from pyruvate
Step 1 of 4: acetolactate synthase (EC 2.2.1.6). Genes: CQA63_00895 (A0A3D8I7V6), CQA63_00900 (A0A3D8I7Y2)
  2 pyruvate + H(+) = (2S)-2-acetolactate + CO2 [RHEA:25249]
Step 2 of 4: ketol-acid reductoisomerase (NADP(+)) (EC 1.1.1.86); ketol-acid reductoisomerase [NAD(P)(+)] (EC 1.1.1.383). Genes: ilvC (CQA63_03805, A0A3D8I5F2)
  (2R)-2,3-dihydroxy-3-methylbutanoate + NADP(+) = (2S)-2-acetolactate + NADPH + H(+) [RHEA:22068]
  (2R,3R)-2,3-dihydroxy-3-methylpentanoate + NADP(+) = (S)-2-ethyl-2-hydroxy-3-oxobutanoate + NADPH + H(+) [RHEA:13493]
Step 3 of 4: dihydroxy-acid dehydratase (EC 4.2.1.9). Genes: ilvD (CQA63_00680, A0A3D8I7U1)
  (2R,3R)-2,3-dihydroxy-3-methylpentanoate = (S)-3-methyl-2-oxopentanoate + H2O [RHEA:27694]
  (2R)-2,3-dihydroxy-3-methylbutanoate = 3-methyl-2-oxobutanoate + H2O [RHEA:24809]
Step 4 of 4: branched-chain-amino-acid transaminase (EC 2.6.1.42). Genes: ilvE (CQA63_05230, A0A3D8I3V5)
  L-isoleucine + 2-oxoglutarate = (S)-3-methyl-2-oxopentanoate + L-glutamate [RHEA:24801]
  L-valine + 2-oxoglutarate = 3-methyl-2-oxobutanoate + L-glutamate [RHEA:24813]
  L-leucine + 2-oxoglutarate = 4-methyl-2-oxopentanoate + L-glutamate [RHEA:18321]
